Organism: Cucumis sativus L.
Source: MapMan bin assignment (PLAZA 5.0)

Genes assigned to this bin (3):
- CsaV3_1G002730
- CsaV3_1G005820
- CsaV3_5G033200

MapMan bin: Vesicle trafficking > post-Golgi trafficking > target membrane fusion > membrane fusion complexes > Qbc-type SNARE components > SNAP25-group component
Identifier: 22.3.5.1.3.1
Parent bin: Vesicle trafficking > post-Golgi trafficking > target membrane fusion > membrane fusion complexes > Qbc-type SNARE components
